Obelidium mucronatum JEL802 v1.0 (Obemuc1)
==========================================

Carbohydrate-active enzymes of this genome, by CAZy family (JGI protein ids).
Taxonomy ID: 110081
Lineage: cellular organisms; Eukaryota; Opisthokonta; Fungi; Fungi incertae sedis; chytridiomyceta; Chytridiomycota; Chytridiomycotina; Chytridiomycetes; Chytridiales; Chytriomycetaceae; Obelidium
PMID: 36037379
Glycoside Hydrolases (GH) in 231 proteins; GlycosylTransferases (GT) in 196 proteins; Polysaccharide Lyases (PL) in 3 proteins; Carbohydrate Esterases (CE) in 35 proteins; Auxiliary Activitys (AA) in 19 proteins; Carbohydrate-Binding Modules (CBM) in 54 proteins

GH1
  922344
  919971
  839749
  1008752
  832182
GH2
  867288
  860089
GH3
  931476
  817409
  892612
  922120
GH5
  823637
  908974
  875052
  225335
  808305
  850519
  594822
  840100
  855309
  940578
  328587
  857157
GH9
  851287
GH13+GH133
  910554
GH15
  849862
GH16
  403446
  935082
  855585
  881130
  799711
  827262
  931818
  896107
  1004032
GH18
  823133
  806616
  864809
  860926
  1004160
  1007311
  321523
  839833
  936877
  27606
  939856
  854258
  864867
  860939
  912734
  812093
  1008866
  855493
  1004685
  868858
  918005
  868832
  825589
  796926
  876473
  920876
  870518
  891750
  867581
  797120
  796986
  855495
  858627
  855572
  995823
  888106
  795307
  877943
  934468
  784609
  833606
  834934
GH18+CBM5
  1009873
  915404
  915964
GH18+GH18+CBM5
  973511
GH18+GH19
  859590
GH19
  981117
  864699
  360926
  935717
  891044
  608855
  930501
  690719
  934147
  870997
  864108
  855700
  864064
  861478
  870996
  707259
  1007270
GH20
  148209
  1012753
  969131
  858783
  804698
  921400
  1012754
  1011871
  951495
  858786
  917755
  970042
  948821
  1009469
  1009114
  487222
  858798
  899580
  1012738
  875553
  875536
  804989
  1012748
GH26
  893869
  924341
  883411
  893867
  833892
  855609
  855646
  154810
  794501
  889103
  860248
  1005171
  842787
  851828
  858594
  800916
  866657
  853424
GH27
  800807
  857136
  858515
GH30
  874696
GH31
  1003541
  862290
  872618
  855101
  858617
GH35
  1005098
  1005096
  913835
GH36
  921944
GH37
  887665
  883098
GH38
  807743
  932652
  835620
  857391
GH46
  890352
  848911
  848914
  890102
  8785
  848918
GH46+CBM5
  862553
GH47
  841431
  1009467
  840499
  870706
  259672
  856722
  858855
GH63
  911885
GH76
  693309
  725244
  784273
  871133
  872405
  922897
  922884
  872385
  872412
  872429
  785442
GH85
  797182
GH92
  832541
GH114
  861868
  921478
  873839
  950583
  898619
  864155
  873838
  371854
  610089
GH125
  799681
GH135
  801266
  813967
  539829
  221629
  539766
GHnc
  934218
  669853
  858081
  893866
  724904
  864811
  872467
  226748
  869972
  871006
  855315
  869156
  858097
GT1
  921933
  921934
  124188
  632167
  866051
  875295
  851088
GT2
  899713
  808860
  807477
  826478
  804221
  837132
  871682
  455581
  874639
  911266
  805390
  818187
  805871
  66794
  1010794
  875051
  852229
  913870
  711336
  879720
  595739
  909331
  659459
  978370
  932643
GT3
  823261
GT4
  835470
  628530
  92204
  852485
  931705
  695285
  862651
  852505
  871239
  140658
  855462
  862733
  818484
  911165
GT8
  652608
  369661
  855022
  803847
GT13
  859354
GT14
  856116
GT17
  852779
  725572
  930630
  863441
  838420
  852703
GT20
  872353
  1011286
  803106
  805179
GT21
  930739
  784787
  798908
GT22
  918143
  1004487
  913106
GT24
  1009369
GT31
  923355
  1008043
  920355
  822383
  850779
  866001
  1003540
  928818
  1009155
  1011264
GT31+GT31
  936344
GT32
  856347
  916774
  937999
  862899
  863422
  863335
  833015
  225567
  938922
  847669
  856348
  826623
  617862
  817527
  806481
  141446
  1007500
  858015
  845789
GT32+GT12
  82728
GT32+GT32
  932961
  843373
  1007253
GT33
  856989
GT34
  59108
  852684
GT35
  911386
  941562
GT39
  852844
  910527
  804291
  797280
  826164
  882756
GT49
  857283
GT50
  1012051
  1011590
GT57
  856954
  872343
GT58
  582569
GT59
  832371
GT60
  858755
GT61
  872639
GT64
  879958
  883111
  886014
GT66
  982613
GT71
  900118
  834425
  817983
  867030
  932045
  803821
  799698
  855979
  799684
  1005148
  817525
  897337
  942820
  803421
  69027
  794520
  916616
  920585
  870355
  871446
  814525
  839862
  798251
  430468
  867841
  697297
  1009402
GT71+GT71
  1008082
GT76
  860996
GT139
  854177
GTnc
  857279
  858909
  871208
  919494
  712945
  883405
  849179
  896604
  1003813
  200569
  329187
  871754
  404878
  838168
  822957
  857314
  866031
  863837
  919407
  922439
  871756
  838533
  182819
  712918
  865668
  796992
  915129
  871745
  939170
  181236
  68781
  852507
  857316
  857246
  867659
  873776
  935279
PL7
  874705
  916946
PL15
  863987
CE4
  854801
  796928
  799213
  947795
  848845
  849237
  913848
  848829
  868457
  59141
  804259
  797144
  836355
  814861
  806891
CE4+CBM5
  935898
CE9
  803984
  469973
  877174
  132090
CE18
  932698
AA1
  921859
  899449
  862636
  917964
  858315
  929736
  1008421
  683313
  870540
  823016
AA3
  892050
  816936
AA5
  128214
  856177
  856168
  128390
  916681
AA6
  911682
AA12
  858983
CBM5
  914285
  1011862
  914844
CBM5+CBM5+CBM5+GH19
  993293
CBM5+GH18
  992116
  815038
  916665
  923317
  913999
  831744
  922831
  866828
  914098
CBM5+GH19
  921531
CBM13
  1006402
  923244
  930487
  923246
CBM13+CBM13+CBM13
  1011105
CBM18
  871526
CBM18+GH16
  802072
CBM48
  862342
  861850
  923201
  856328
CBM48+GH13
  857393
CBM50+GH19
  110965
CBM87
  874778
CBM87+CBM87+CBM87
  960492
CBM87+CBM87+CBM87+CE18+CBM5
  922582
CBM87+CBM87+CE18
  861620
  184899
CBM87+CE18
  834015
  852903
  857406
  857139
  952505
  857404
  808650
  857353
  857395
  960508
CBM87+CE18+CBM5
  853788
CBMnc
  859508
  1006827
  859662